Organism: Gordonia desulfuricans. Proteins placed by automatic annotation (unreviewed entries).

Member: phosphoenolpyruvate guanylyltransferase (EC 2.7.7.105). Genes: cofC (GYA93_01885, A0A7K3LJG0)
  phosphoenolpyruvate + GTP + H(+) = enolpyruvoyl-2-diphospho-5'-guanosine + diphosphate [RHEA:30519]

Pathway: coenzyme F420 biosynthesis (cofactor biosynthesis) in Gordonia desulfuricans.
